One subsystem of 16bestgem Pylaiella littoralis, a genome-scale metabolic model of Pylaiella littoralis: 5 reactions and 42 genes.

reaction | equation | compartment | EC | gene rule | PMID
1,6-Diphosphofructose aldolase | β-D-fructofuranose 1,6-bisphosphate <=> D-glyceraldehyde 3-phosphate + glycerone phosphate | cytosol | - | (P_littoralis_Contig301_7_1) or (P_littoralis_Contig1_283_1) or (P_littoralis_Contig44_64_5 and P_littoralis_Contig44_64_4) or (P_littoralis_Contig391_10_3 and P_littoralis_Contig391_48_1) or (P_littoralis_Contig449_11_2) or (P_littoralis_Contig52_3_1) or (P_littoralis_Contig85_112_2) or (P_littoralis_Contig87_170_2) or (P_littoralis_Contig100_25_3) or (P_littoralis_Contig44_64_4) or (P_littoralis_Contig391_48_1) or (P_littoralis_Contig44_64_5) or (P_littoralis_Contig227_77_1) or (P_littoralis_Contig391_10_3) or (P_littoralis_Contig85_112_2 and P_littoralis_Contig449_11_2) or (P_littoralis_Contig365_4_1) | -
D-Glyceraldehyde-3-phosphate:NAD+ oxidoreductase(phosphorylating) | D-glyceraldehyde 3-phosphate + phosphate + NAD+ <=> H+ + 3-phospho-D-glyceroyl phosphate + NADH | cytosol | - | (P_littoralis_Contig188_53_2) or (P_littoralis_Contig63_2_1) or (P_littoralis_Contig343_44_1) or (P_littoralis_Contig56_150_1) or (P_littoralis_Contig54_141_1) or (P_littoralis_Contig412_25_2) or (P_littoralis_Contig404_29_1) or (P_littoralis_Contig720_25_1) or (P_littoralis_Contig343_44_1 and P_littoralis_Contig54_141_1) | -
ATP:3-phospho-D-glycerate 1-phosphotransferase | 3-phospho-D-glycerate + ATP <=> 3-phospho-D-glyceroyl phosphate + ADP | cytosol | - | (P_littoralis_Contig434_20_2) or (P_littoralis_Contig85_1_1) or (P_littoralis_Contig18_71_1) or (P_littoralis_Contig121_15_1) or (P_littoralis_Contig74_129_3) or (P_littoralis_Contig940_3_1) or (P_littoralis_Contig694_3_1) or (P_littoralis_Contig694_3_1 and P_littoralis_Contig434_20_2) or (P_littoralis_Contig18_71_1 and P_littoralis_Contig377_19_1) or (P_littoralis_Contig694_1_1) | -
D-fructose 1,6-diphosphatase | β-D-fructofuranose 1,6-bisphosphate + H2O => β-D-fructofuranose 6-phosphate + phosphate | cytosol | - | (P_littoralis_Contig753_9_2) or (P_littoralis_Contig53_52_3) or (P_littoralis_Contig273_75_1) or (P_littoralis_Contig67_67_2) or (P_littoralis_Contig142_69_2) or (P_littoralis_Contig81_162_1) or (P_littoralis_Contig13_187_1) or (P_littoralis_Contig53_52_3 and P_littoralis_Contig142_69_2) | -
beta-D-Glucose 6-phosphate ketol-isomerase | α-D-glucose 6-phosphate <=> β-D-fructofuranose 6-phosphate | cytosol | - | (P_littoralis_Contig174_29_6) or (P_littoralis_Contig515_18_7) or (P_littoralis_Contig512_3_1) or (P_littoralis_Contig512_3_1 and P_littoralis_Contig515_18_7) or (P_littoralis_Contig605_1_3 and P_littoralis_Contig31_4_1) | -

Genes: P_littoralis_Contig301_7_1, P_littoralis_Contig1_283_1, P_littoralis_Contig44_64_5, P_littoralis_Contig44_64_4, P_littoralis_Contig391_10_3, P_littoralis_Contig391_48_1, P_littoralis_Contig449_11_2, P_littoralis_Contig52_3_1, P_littoralis_Contig85_112_2, P_littoralis_Contig87_170_2, P_littoralis_Contig100_25_3, P_littoralis_Contig227_77_1, P_littoralis_Contig365_4_1, P_littoralis_Contig753_9_2, P_littoralis_Contig53_52_3, P_littoralis_Contig273_75_1, P_littoralis_Contig67_67_2, P_littoralis_Contig142_69_2, P_littoralis_Contig81_162_1, P_littoralis_Contig13_187_1, P_littoralis_Contig188_53_2, P_littoralis_Contig63_2_1, P_littoralis_Contig343_44_1, P_littoralis_Contig56_150_1, P_littoralis_Contig54_141_1, P_littoralis_Contig412_25_2, P_littoralis_Contig404_29_1, P_littoralis_Contig720_25_1, P_littoralis_Contig174_29_6, P_littoralis_Contig515_18_7, P_littoralis_Contig512_3_1, P_littoralis_Contig605_1_3, P_littoralis_Contig31_4_1, P_littoralis_Contig434_20_2, P_littoralis_Contig85_1_1, P_littoralis_Contig18_71_1, P_littoralis_Contig121_15_1, P_littoralis_Contig74_129_3, P_littoralis_Contig940_3_1, P_littoralis_Contig694_3_1, P_littoralis_Contig377_19_1, P_littoralis_Contig694_1_1

Subsystem: sucrose biosynthesis I (from photosynthesis)